One subsystem of Path2Models BMID000000141879, a genome-scale metabolic model of Psychrobacter cryohalolentis (strain K5): 17 reactions and 25 genes.
The model assigns no subsystems; reactions are grouped by the KEGG pathway of their KEGG reaction, so a group may be only a fragment of its pathway. Arrows are two-way because the pipeline did not curate directions.

- H(+) + L-glutamine zwitterion + ADP + phosphate ⇌ NH4(+) + ATP + L-glutamate in the intracellular. L-Glutamate:ammonia ligase (ADP-forming) (EC 6.3.1.2), encoded by glnA or PCRYO_RS06810 or MetaCyc_GHE9_1471_MONOMER.
- H(+) + 2-oxoglutarate + L-glutamine zwitterion + NADPH ⇌ NADP(+) + 2 L-glutamate in the intracellular. L-Glutamate:NADP+ oxidoreductase (transaminating) (EC 1.4.1.13), encoded by PCRYO_RS11055 or gltB or PCRYO_RS07150 or gdhA or asnB or MetaCyc_GHE9_842_MONOMER or MetaCyc_GHE9_2207_MONOMER or MetaCyc_GHE9_2208_MONOMER.
- H(+) + NADH(2-) + 2-oxoglutarate + L-glutamine zwitterion ⇌ NAD(+) + 2 L-glutamate in the intracellular. L-glutamate:NAD+ oxidoreductase (transaminating) (EC 1.4.1.14), encoded by PCRYO_RS11055 or gltB or PCRYO_RS07150 or gdhA or asnB.
- H2O + NAD(+) + L-glutamate ⇌ H(+) + NADH(2-) + NH4(+) + 2-oxoglutarate in the intracellular. L-glutamate:NAD+ oxidoreductase (deaminating) (EC 1.4.1.2, 1.4.1.3, 1.4.1.4), encoded by PCRYO_RS07150 or gdhA or PCRYO_RS11055 or gltB or MetaCyc_GHE9_1430_MONOMER.
- H2O + NADP(+) + L-glutamate ⇌ H(+) + NH4(+) + 2-oxoglutarate + NADPH in the intracellular. L-Glutamate:NADP+ oxidoreductase (deaminating) (EC 1.4.1.13, 1.4.1.2, 1.4.1.3, 1.4.1.4), encoded by gdhA or PCRYO_RS07150 or PCRYO_RS11055 or gltB or MetaCyc_GHE9_842_MONOMER or MetaCyc_GHE9_1977_MONOMER or MetaCyc_GHE9_2207_MONOMER or MetaCyc_GHE9_2208_MONOMER.
- 5 H(+) + 3 NADH(2-) + nitrite ⇌ NH4(+) + 2 H2O + 3 NAD(+) in the intracellular. NIRBD-RXN.c (EC 1.6.6.-, 1.7.1.4), encoded by nirD or nirB.
- H(+) + NADH(2-) + nitrate ⇌ nitrite + H2O + NAD(+) in the intracellular. nitrite:NAD+ oxidoreductase (EC 1.17.3.2, 1.7.1.1, 1.7.1.2), encoded by PCRYO_RS06775.
- nitrite + H2O + an oxidized electron acceptor ⇌ nitrate + AH2 in the intracellular. nitrite:acceptor oxidoreductase (EC 1.7.99.4), encoded by PCRYO_RS06775.
- nitrite + 2 oxidized ferredoxin + H2O ⇌ 2 reduced ferredoxin + nitrate in the intracellular. nitrite:ferredoxin oxidoreductase (EC 1.7.7.2), encoded by PCRYO_RS06775.
- 7 H(+) + nitrite + 6 reduced ferredoxin ⇌ NH4(+) + 6 oxidized ferredoxin + 2 H2O in the intracellular. Ammonia:ferredoxin oxidoreductase (EC 1.7.7.1), encoded by nirD or nirB.
- 5 H(+) + nitrite + 3 NADPH ⇌ NH4(+) + 2 H2O + 3 NADP(+) in the intracellular. Nitrite reductase (NAD(P)H) (EC 1.7.1.4), encoded by nirD or nirB or MetaCyc_GHE9_1349_MONOMER or MetaCyc_GHE9_1350_MONOMER.
- H(+) + nitrate + NADPH ⇌ nitrite + H2O + NADP(+) in the intracellular. nitrite:NADP+ oxidoreductase (EC 1.7.1.1, 1.7.1.2, 1.7.1.3), encoded by PCRYO_RS06775.
- H(+) + nitrite + H2O + flavin mononucleotide + acetaldehyde ⇌ FMNH2 + nitroethane + dioxygen in the intracellular. ethylnitronate:oxygen 2-oxidoreductase (nitrite-forming) (EC 1.13.12.16), encoded by PCRYO_RS00120.
- 6 H(+) + nitrite + 6 ferrocytochrome c ⇌ NH4(+) + 2 H2O + 6 ferricytochrome c in the intracellular. ammonia:ferricytochrome-c oxidoreductase (EC 1.7.2.2), encoded by nirD or nirB.
- 2 H2O + a nitrile ⇌ NH4(+) + fatty acid anion in the intracellular. Nitrile aminohydrolase (EC 3.5.5.1, 3.5.5.2, 3.5.5.5, 3.5.5.7), encoded by PCRYO_RS01160 or MetaCyc_GHE9_229_MONOMER or MetaCyc_GHE9_418_MONOMER.
- 3 H(+) + carbamoyl phosphate(2-) + 2 ADP + phosphate ⇌ CO(2) + NH4(+) + H2O + 2 ATP in the intracellular. Carbon-dioxide:ammonia ligase (ADP-forming,carbamate-phosphorylating) (EC 6.3.4.16), encoded by MetaCyc_GHE9_858_MONOMER.
- H(+) + bicarbonate ⇌ CO(2) + H2O in the intracellular. carbonate hydro-lyase (carbon-dioxide-forming) (EC 1.6.5.4, 4.2.1.1), encoded by PCRYO_RS01250 or MetaCyc_GHE9_247_MONOMER.

Subsystem: Nitrogen metabolism